# Cellular respiration > oxidative phosphorylation > cytochrome c oxidase complex > core components > component COX6b

Organism: Triticum turgidum
Source: MapMan bin assignment (PLAZA 5.0)

Genes assigned to this bin (2):
- TRITD2Av1G051750
- TRITD2Bv1G063570

Identifier: 2.4.5.1.7
Parent bin: Cellular respiration > oxidative phosphorylation > cytochrome c oxidase complex > core components
